Organism: Desulfobotulus mexicanus. Proteins placed by automatic annotation (unreviewed entries).

Member: siroheme decarboxylase (EC 4.1.1.111). Genes: FIM25_16370 (A0A5S5MBZ5)
  siroheme + 2 H(+) = 12,18-didecarboxysiroheme + 2 CO2 [RHEA:19093]

Pathway: protoheme biosynthesis (porphyrin-containing compound metabolism) in Desulfobotulus mexicanus.
